A KEGG organism pathway
Organism: Thermosulfurimonas marina (Prokaryotes > Bacteria > Thermodesulfobacteriota > Thermosulfurimonas)
The steps and any description are KEGG's general ones. This genome's genes are matched to them by orthology.

[Reaction sequence 1]
(1) L-Serine => O-Acetyl-L-serine. L-Serine + Acetyl-CoA <=> O-Acetyl-L-serine + CoA (R00586, EC 2.3.1.30). Catalysed by serine O-acetyltransferase: FVE67_00780.
(2) O-Acetyl-L-serine + Hydrogen sulfide => L-Cysteine. O-Acetyl-L-serine + Hydrogen sulfide <=> L-Cysteine + Acetate (R00897, EC 2.5.1.47). Catalysed by cysteine synthase: cysK (FVE67_00785).

[Reaction sequence 2]
(1) Sulfate <=> Adenylyl sulfate. ATP + Sulfate <=> Diphosphate + Adenylyl sulfate (R00529, EC 2.7.7.4). Catalysed by sulfate adenylyltransferase: sat (FVE67_03075).
(2) Adenylyl sulfate <=> Sulfite. AMP + Sulfite + FAD <=> Adenylyl sulfate + FADH2 (R08553, EC 1.8.99.2). Catalysed by adenylylsulfate reductase, subunit A: FVE67_03060; adenylylsulfate reductase, subunit B: aprB (FVE67_03065).
(3) Sulfite <=> Protein-trisulfide. Protein-trisulfide + NAD+ + 3 H2O <=> Protein dithiol + Sulfite + NADH + H+ (R00861, EC 1.8.1.22). Catalysed by dissimilatory sulfite reductase alpha subunit: dsrA (FVE67_07900); dissimilatory sulfite reductase beta subunit: dsrB (FVE67_07905).
(4) Protein-trisulfide <=> Hydrogen sulfide. Hydrogen sulfide + Protein dithiol + 2 p-Benzoquinone <=> Protein-trisulfide + 2 Hydroquinone (R13227, EC 1.8.5.10). Catalysed by [DsrC]-trisulfide reductase subunit M: FVE67_01450; [DsrC]-trisulfide reductase subunit K: FVE67_01445; [DsrC]-trisulfide reductase subunit O: FVE67_01435; [DsrC]-trisulfide reductase subunit P: FVE67_01430.

[Further reactions]
  Adenylyl sulfate => 3'-Phosphoadenylyl sulfate. ATP + Adenylyl sulfate <=> ADP + 3'-Phosphoadenylyl sulfate (R00509, EC 2.7.1.25). Catalysed by adenylylsulfate kinase: cysC (FVE67_08965).
  Sulfite <=> Hydrogen sulfide. Hydrogen sulfide + 3 NADP+ + 3 H2O <=> Sulfite + 3 NADPH + 3 H+ (R00858, EC 1.8.1.2). Catalysed by anaerobic sulfite reductase subunit C: FVE67_05145.
  3'-Phosphoadenylyl sulfate => Adenylyl sulfate. 3'-Phosphoadenylyl sulfate + H2O <=> Adenylyl sulfate + Orthophosphate (R00508, EC 3.1.3.7). Catalysed by bifunctional oligoribonuclease and PAP phosphatase NrnA: FVE67_07105.
  Sulfite <=> Hydrogen sulfide. Sulfite + 3 NADH + 3 H+ <=> Hydrogen sulfide + 3 NAD+ + 3 H2O (R10146). Catalysed by anaerobic sulfite reductase subunit C: FVE67_05145.
  Thiosulfate <=> Hydrogen sulfide + Sulfite. Thiosulfate + Menaquinol <=> Sulfite + Hydrogen sulfide + Menaquinone (R10149, EC 1.8.5.5). Catalysed by thiosulfate reductase / polysulfide reductase chain A: FVE67_02275.
  Tetrathionate => Thiosulfate. Tetrathionate + 2 e- <=> 2 Thiosulfate (R10150). Catalysed by tetrathionate reductase subunit A: FVE67_06155; tetrathionate reductase subunit B: FVE67_02235, FVE67_02270.
  L-Homoserine => O-Succinyl-L-homoserine. Succinyl-CoA + L-Homoserine <=> CoA + O-Succinyl-L-homoserine (R01777, EC 2.3.1.46). Catalysed by homoserine O-acetyltransferase/O-succinyltransferase: FVE67_00770.
  Trithionate + HO- + NAD+ + 2 H2O <=> 3 HSO3- + NADH + H+ (R00295, EC 1.8.1.22). Catalysed by dissimilatory sulfite reductase alpha subunit: dsrA; dissimilatory sulfite reductase beta subunit: dsrB.

The pathway described above: Sulfur metabolism - Thermosulfurimonas marina
KEGG pathway tmai00920
Class: Metabolism > Energy metabolism

[Modules complete in this genome]
  Cysteine biosynthesis, serine => cysteine (M00021)
